p75NTR signals via NF-kB

Organism: Bos taurus
Source: Reactome R-BTA-193639; GO: negative regulation of apoptotic process (GO:0043066)

Inferred computationally, by protein orthology, from the curated human pathway; names of forms and residue numbers follow that pathway's proteins.

Evidence (PubMed): 16997282

Part of: p75 NTR receptor-mediated signalling
Contains the pathways:
- NF-kB is activated and signals survival
- p75NTR recruits signalling complexes

Participating genes (sub-pathways included) (16): IKBKB, IRAK1, MYD88, NFKB1, NFKBIA, NGF, NGFR, PRKCI, RELA, RIPK2, RPS27A, SQSTM1, TRAF6, UBA52, UBB, UBC